Organism: Oleiagrimonas soli. Proteins placed by automatic annotation (unreviewed entries).

Sub-pathway: acetoacetate and fumarate from L-phenylalanine
Step 1 of 6: phenylalanine 4-monooxygenase (EC 1.14.16.1). Genes: LF63_0100210 (A0A099D1Q2)
  (6R)-L-erythro-5,6,7,8-tetrahydrobiopterin + L-phenylalanine + O2 = (4aS,6R)-4a-hydroxy-L-erythro-5,6,7,8-tetrahydrobiopterin + L-tyrosine [RHEA:20273]
Step 4 of 6: homogentisate 1,2-dioxygenase (EC 1.13.11.5). Genes: hmgA (LF63_0103005, A0A099CXT8)
  homogentisate + O2 = 4-maleylacetoacetate + H(+) [RHEA:15449]

Pathway: L-phenylalanine degradation (amino-acid degradation) in Oleiagrimonas soli.
